Protein pupylation in Streptomyces eurocidicus

Class: Protein modification. Proteins placed by automatic annotation (unreviewed entries).

Other members. Genes: pafA (AF335_31700, A0A2N8NMC8)
